Urea cycle in Neoundibacterium piscinae

Class: Nitrogen metabolism. Proteins placed by automatic annotation (unreviewed entries).

Sub-pathway: L-ornithine and urea from L-arginine
Step 1 of 1: arginase (EC 3.5.3.1). Genes: rocF (EJG51_016295, A0A6M4A872)
  L-arginine + H2O = urea + L-ornithine [RHEA:20569]
